EMBL GEMs Parageobacillus toebii NBRC 107807: Aromatic Compounds Degradation, Toluene Pathway
Organism: Parageobacillus toebii NBRC 107807
3 reactions and 1 gene.
The model file names no subsystems; reactions are grouped by the subsystem or pathway that their identifiers have in BiGG, VMH, KEGG or MetaCyc, so a group may be only a fragment of its pathway.

- O2 + Catechol -> 2-Hydroxymuconate semialdehyde in the cytosol. Catechol 2 3 dioxygenase (EC 1.13.11.2), encoded by hpaD [WP_062677982_1].
- H2O + 2-Hydroxymuconate semialdehyde -> Formate + 2 H+ + 2-Oxopent-4-enoate in the cytosol. 2 hydroxymuconic semi aldehyde (EC 3.7.1.9), no gene assigned.
- H+ + NADH + O2 + Toluene -> H2O + NAD+ + Benzyl alcohol in the cytosol. Toluene monooxygenase  pWW0 (EC 1.14.13, 1.14.13.), no gene assigned.